Organism: Candidatus Rickettsiella isopodorum. Proteins placed by automatic annotation (unreviewed entries).

Sub-pathway: CDP-diacylglycerol from sn-glycerol 3-phosphate
Step 3 of 3: phosphatidate cytidylyltransferase (EC 2.7.7.41). Genes: A1D18_00335 (A0A1J8PML1)
  a 1,2-diacyl-sn-glycero-3-phosphate + CTP + H(+) = a CDP-1,2-diacyl-sn-glycerol + diphosphate [RHEA:16229]

Pathway: CDP-diacylglycerol biosynthesis (phospholipid metabolism) in Candidatus Rickettsiella isopodorum.
